Organism: Cohnella thailandensis. Proteins placed by automatic annotation (unreviewed entries).

Sub-pathway: D-alanine from L-alanine
Step 1 of 1: alanine racemase (EC 5.1.1.1). Genes: alr (H7B67_05170, A0A841SNH5), alr (H7B67_08800, A0A841SUD1)
  L-alanine = D-alanine [RHEA:20249]

Pathway: D-alanine biosynthesis (amino-acid biosynthesis) in Cohnella thailandensis.
